L-lysine biosynthesis via AAA pathway in Marine Group I thaumarchaeote SCGC RSA3

Class: Amino-acid biosynthesis. Proteins placed by automatic annotation (unreviewed entries).

Sub-pathway: L-lysine from L-alpha-aminoadipate (Thermus route)
Step 2 of 5: [amino-group carrier protein]-L-2-aminoadipate 6-kinase (EC 2.7.2.17); [amino-group carrier protein]-L-glutamate 6-kinase (EC 2.7.2.19). Genes: argB (SCCGRSA3_00797, A0A087S0F8)
  [amino-group carrier protein]-C-terminal-N-(1,4-dicarboxybutan-1-yl)-L-glutamine + ATP = [amino-group carrier protein]-C-terminal-N-(1-carboxy-5-phosphooxy-5-oxopentan-1-yl)-L-glutamine + ADP [RHEA:41944]
  [amino-group carrier protein]-C-terminal-gamma-(L-glutamyl)-L-glutamate + ATP = [amino-group carrier protein]-C-terminal-gamma-(5-phospho-L-glutamyl)-L-glutamate + ADP [RHEA:52632]
Step 5 of 5: [amino group carrier protein]-lysine hydrolase (EC 3.5.1.130); [amino group carrier protein]-ornithine hydrolase (EC 3.5.1.132). Genes: lysK (SCCGRSA3_00804, A0A087S0G5)
  [amino-group carrier protein]-C-terminal-gamma-(L-lysyl)-L-glutamate + H2O = [amino-group carrier protein]-C-terminal-L-glutamate + L-lysine [RHEA:48684]
  [amino-group carrier protein]-C-terminal-gamma-(L-ornithyl)-L-glutamate + H2O = [amino-group carrier protein]-C-terminal-L-glutamate + L-ornithine [RHEA:52676]
